Pentose and glucuronate interconversion in Antarctobacter albus

Class: Carbohydrate metabolism. Proteins placed by automatic annotation (unreviewed entries).

Member: mannonate dehydratase (EC 4.2.1.8). Genes: uxuA (OA50_04577, A0A0B3RHU2)
  D-mannonate = 2-dehydro-3-deoxy-D-gluconate + H2O [RHEA:20097]
